Spermidine biosynthesis

Organism: Setaria viridis
Source: Plant Reactome R-SVI-1119343; GO: spermidine biosynthetic process (GO:0008295)

Inferred computationally, by protein orthology, from the curated rice pathway; names of forms and residue numbers follow that pathway's proteins.

Part of: Amine and polyamine biosynthesis

Steps in order:

(1) Adenosylmethionine decarboxylase
AdoMet → CO2 + dc-AdoMet
Takes place in: cytosol
Catalysed by: adenosylmethionine decarboxylase, adenosylmethionine decarboxylase activity (EC 4.1.1.50)
Where:
  AdoMet = S-adenosyl-L-methionine zwitterion
  dc-AdoMet = S-adenosylmethioninaminium
  adenosylmethionine decarboxylase = any of LOC117861405, SEVIR_7G162400v2
Followed by: step 2
Leads on, in another pathway, to: Spermine synthase (in Spermine biosynthesis)

(2) Spermidine synthase
Putrescine + dc-AdoMet → MTAD + SPM
Takes place in: cytosol
Catalysed by: spermidine synthase, spermidine synthase activity (EC 2.5.1.16)
Where:
  Putrescine = 1,4-butanediammonium
  MTAD = 5'-S-methyl-5'-thioadenosine
  SPM = spermidine(3+)
  spermidine synthase = any of LOC117853865, LOC117843115
Follows, from another pathway: N-carbamoylputrescine amidase (in Putrescine biosynthesis II)

Members (4): LOC117843115, LOC117853865, LOC117861405, SEVIR_7G162400v2